One subsystem of EMBL GEMs Hymenobacter aerophilus DSM 13606, a genome-scale metabolic model of Hymenobacter aerophilus DSM 13606: 5 reactions and 6 genes.
The model file names no subsystems; reactions are grouped by the subsystem or pathway that their identifiers have in BiGG, VMH, KEGG or MetaCyc, so a group may be only a fragment of its pathway.

1. Isocitrate lyase, EC 4.1.3.1
   Isocitrate -> Glyoxylate + Succinate  (cytosol)
   Genes: WP_019947014.1

2. Malic enzyme (NADP), EC 1.1.1.40
   L-Malate + Nicotinamide adenine dinucleotide phosphate -> CO2 + Nicotinamide adenine dinucleotide phosphate - reduced + Pyruvate  (cytosol)
   Genes: WP_019946309.1

3. Inorganic diphosphatase, EC 3.6.1.1
   H2O + Diphosphate -> H+ + 2 Phosphate  (cytosol)
   Genes: WP_019948837.1 or WP_019949470.1 or WP_026351321.1

4. Inorganic triphosphatase, EC 3.6.1.25
   H2O + Inorganic triphosphate -> H+ + Phosphate + Diphosphate  (cytosol)
   Genes: WP_019949470.1 or WP_026351321.1

5. Phosphoenolpyruvate carboxykinase, EC 4.1.1.49
   ATP + Oxaloacetate -> ADP + CO2 + Phosphoenolpyruvate  (cytosol)
   Genes: WP_019947234.1

Genes: WP_019947014.1, WP_019946309.1, WP_019948837.1, WP_019949470.1, WP_026351321.1, WP_019947234.1

Subsystem: Anaplerotic Reactions